tRNA modification in Halopenitus persicus CBA1233

Genome GCF_002355635.1 (Euryarchaeota); 29 of 67 orthologous groups present.

- DusA, tRNA-dihydrouridine synthase (COG0042; EC 1.3.1.91): CPZ00_RS01800 (WP_157744276.1, 298 aa)
- MiaB, tRNA A37 methylthiotransferase MiaB (COG0621; EC 2.8.4.3): CPZ00_RS04145 (WP_096389767.1, 416 aa)
- TsaC, tRNA A37 threonylcarbamoyladenosine synthetase subunit TsaC/SUA5/YrdC (COG0009; EC 2.7.7.87): CPZ00_RS09930 (WP_096390739.1, 216 aa)
- TsaD, tRNA A37 threonylcarbamoyltransferase TsaD (COG0533; EC 2.3.1.234): CPZ00_RS05395 (WP_096389983.1, 575 aa)
- Bud32, tRNA A37 threonylcarbamoyltransferase component Bud32 (COG3642): CPZ00_RS05395 (WP_096389983.1, 575 aa)
- Pcc1, tRNA A37 threonylcarbamoyladenosine modification (KEOPS) complex,  Pcc1 subunit (COG2892): CPZ00_RS09335 (WP_096390637.1, 110 aa)
- Trm11, tRNA G10 N-methylase Trm11 (COG1041; EC 2.1.1.214): CPZ00_RS08800 (WP_096391655.1, 399 aa)
- QueD, 6-pyruvoyl-tetrahydropterin synthase (COG0720; EC 4.1.2.50): CPZ00_RS07505 (WP_096390330.1, 125 aa)
- CCA1, tRNA nucleotidyltransferase (CCA-adding enzyme) (COG1746; EC 2.7.7.72): CPZ00_RS09065 (WP_096390592.1, 476 aa)
- Cgi121, tRNA threonylcarbamoyladenosine modification (KEOPS) complex,  Cgi121 subunit (COG1617): CPZ00_RS08755 (WP_096390543.1, 246 aa)
- Gcd14, tRNA A58 N-methylase Trm61 (COG2519; EC 2.1.1.220): CPZ00_RS03375 (WP_096389629.1, 361 aa), CPZ00_RS11765 (WP_096391050.1, 281 aa)
- Pus10, tRNA U54 and U55 pseudouridine synthase Pus10 (COG1258; EC 5.4.99.25): CPZ00_RS06555 (WP_096390168.1, 456 aa)
- SEN2, tRNA splicing endonuclease subunit SEN34 (COG1676; EC 4.6.1.16): CPZ00_RS06015 (WP_096390075.1, 377 aa)
- TadA, tRNA(Arg) A34 adenosine deaminase TadA (COG0590; EC 3.5.4.33): CPZ00_RS10980 (WP_269845496.1, 169 aa)
- Tgt, Queuine/archaeosine tRNA-ribosyltransferase (COG0343; EC 2.4.2.29): CPZ00_RS06460 (WP_096390152.1, 493 aa)
- TiaS, tRNA(Ile2) C34 agmatinyltransferase TiaS (COG1571; EC 6.3.4.22): CPZ00_RS09550 (WP_096390675.1, 476 aa)
- TilS, tRNA(Ile)-lysidine synthase TilS/MesJ or tRNA-C32 2-thiocytidine synthase TtcA (COG0037; EC 6.3.4.19;EC 2.8.1.-): CPZ00_RS09665 (WP_096390695.1, 337 aa)
- TmcA, tRNA(Met) C34 N-acetyltransferase TmcA (COG1444; EC 2.3.1.193): CPZ00_RS01095 (WP_096388976.1, 885 aa)
- Trm4, tRNA-C34 or C48 C5-methylase Trm4/Trm9 (COG0144; EC:2.1.1.229;EC 2.1.1.-): CPZ00_RS12970 (WP_096391264.1, 334 aa)
- Trm5, tRNA-G37 N-methylase Trm5 (COG2520; EC 2.1.1.228): CPZ00_RS11095 (WP_096390935.1, 329 aa)
- Trm7, tRNA-C32/G34 (ribose-2'-O)-methylase Trm7 (COG0293; EC 2.1.1.205): CPZ00_RS09875 (WP_096390731.1, 266 aa)
- TrmJ, tRNA-C32,U32 (ribose-2'-O)-methylase TrmJ or a related methyltransferase (COG0565; EC 2.1.1.200): CPZ00_RS05810 (WP_096390040.1, 291 aa)
- Dcm, tRNA-C38 C5-methylase DNMT2/TRDMT1 (COG0270; EC 2.1.1.204): CPZ00_RS03535 (WP_096389657.1, 345 aa)
- TrmY, tRNA pseudouridine-54 N-methylase (COG1901; EC 2.1.1.257): CPZ00_RS07360 (WP_096390310.1, 197 aa)
- Trm1, tRNA-G26 N,N-dimethylase Trm1 (COG1867; EC 2.1.1.216): CPZ00_RS05795 (WP_096391611.1, 374 aa)
- TruA, tRNA-U38,U39,U40 pseudouridine synthase TruA (COG0101; EC 5.4.99.12): CPZ00_RS06510 (WP_096390161.1, 319 aa)
- TruB, tRNA-U55 pseudouridine synthase TruB (COG0130; EC 5.4.99.25): CPZ00_RS05130 (WP_096389933.1, 358 aa)
- TruD, tRNA(Glu) U13 pseudouridine synthase TruD (COG0585; EC 5.4.99.27): CPZ00_RS10630 (WP_096390853.1, 493 aa)
- , Predicted subunit of tRNA(5-methylaminomethyl-2-thiouridylate) methyltransferase (COG2117): CPZ00_RS07205 (WP_096390283.1, 197 aa)
Not found in this genome: MiaA (COG0324), MiaE (COG4445), TsaB (COG1214), TsaE (COG0802), TcdA (COG1179), TrmB (COG0220), TrmD (COG0336), MnmA (COG0482), MnmC (COG4121), MnmE (COG0486), MnmG (COG0445), PcnB (COG0617), QueA (COG0809), QueC (COG0603), QueE (COG0602), QueFC (COG0780), QueG (COG1600), SelU (COG2603), SpoU (COG0566), Tan1 (COG1818), RluF (COG1187), Thg1 (COG4021), TmcAL (COG1323), Trl1 (COG5324), TrmA (COG2265), TrmFO (COG1206), CmoB (COG0500), CmoM (COG2227), TapT (COG1187), TrmK (COG2384), TrmL (COG0219), TrmN6 (COG4123), TrmO (COG1720), TrmR (COG4122), Trm10 (COG2419), Trm14 (COG0116), Tyw1 (COG0731), Tyw3 (COG1590)
